Organism: Oropetium thomaeum
Source: MapMan bin assignment (PLAZA 5.0)

Genes assigned to this bin (3):
- Ot_Chr1_g19088
- Ot_Chr3_g17838
- Ot_Chr7_gn37854

MapMan bin: Cell cycle organisation > organelle division > plastid division > ARC5-recruitment factor (PDV)
Identifier: 13.6.1.4
Parent bin: Cell cycle organisation > organelle division > plastid division
